MapMan bin: Phytohormone action > cytokinin > transport > cytokinin transporter (ABCG14)
Species: Brachypodium distachyon
Database: MapMan bin assignment (PLAZA 5.0)
Identifier: 11.4.4.1
Parent bin: Phytohormone action > cytokinin > transport

Genes assigned to this bin (1):
- LOC100829414 (ABC transporter G family member 14)
